Phosphatidylethanolamine biosynthesis in Allosphingosinicella ginsenosidimutans

Class: Phospholipid metabolism. Proteins placed by automatic annotation (unreviewed entries).

Sub-pathway: phosphatidylethanolamine from CDP-diacylglycerol
Step 2 of 2: phosphatidylserine decarboxylase (EC 4.1.1.65). Genes: psd (FRZ32_12640, A0A5C6TWZ8)
  a 1,2-diacyl-sn-glycero-3-phospho-L-serine + H(+) = a 1,2-diacyl-sn-glycero-3-phosphoethanolamine + CO2 [RHEA:20828]
